MapMan bin: Coenzyme metabolism > prenylquinone biosynthesis > solanesyl diphosphate synthase activities
Species: Aquilegia oxysepala
Database: MapMan bin assignment (PLAZA 5.0)
Identifier: 7.8.2
Parent bin: Coenzyme metabolism > prenylquinone biosynthesis
Child terms with annotated genes: Coenzyme metabolism > prenylquinone biosynthesis > solanesyl diphosphate synthase activities > solanesyl diphosphate synthase (SPS1/2) (1); Coenzyme metabolism > prenylquinone biosynthesis > solanesyl diphosphate synthase activities > trans-long-chain prenyl diphosphate synthase (PPPS) (1)

Coenzyme metabolism > prenylquinone biosynthesis > solanesyl diphosphate synthase activities > solanesyl diphosphate synthase (SPS1/2) (1):
Aqoxy1G01776

Coenzyme metabolism > prenylquinone biosynthesis > solanesyl diphosphate synthase activities > trans-long-chain prenyl diphosphate synthase (PPPS) (1):
Aqoxy5G01321
